Selenocysteinyl-tRNA(Sec) biosynthesis in Nitrosotalea devaniterrae

Class: Aminoacyl-tRNA biosynthesis. Proteins placed by automatic annotation (unreviewed entries).

Sub-pathway: L-seryl-tRNA(Sec) from L-serine and tRNA(Sec)
Step 1 of 1: serine--tRNA ligase (EC 6.1.1.11). Genes: serS (NDEV_1797, A0A128A5D1)
  tRNA(Ser) + L-serine + ATP = L-seryl-tRNA(Ser) + AMP + diphosphate + H(+) [RHEA:12292]
  tRNA(Sec) + L-serine + ATP = L-seryl-tRNA(Sec) + AMP + diphosphate + H(+) [RHEA:42580]
